A KEGG organism pathway
Organism: Microbacterium caowuchunii (Prokaryotes > Bacteria > Actinomycetota > Microbacterium)
Projected from a reference pathway through KEGG orthologs, so not all of it need apply to this organism.

## Reaction sequence 1
(1) 5-Phospho-alpha-D-ribose 1-diphosphate <=> 1-(5-Phospho-D-ribosyl)-ATP. 1-(5-Phospho-D-ribosyl)-ATP + Diphosphate <=> ATP + 5-Phospho-alpha-D-ribose 1-diphosphate (R01071, EC 2.4.2.17). Catalysed by ATP phosphoribosyltransferase: F6J84_07795.
(2) 1-(5-Phospho-D-ribosyl)-ATP => Phosphoribosyl-AMP. 1-(5-Phospho-D-ribosyl)-ATP + H2O <=> Phosphoribosyl-AMP + Diphosphate (R04035, EC 3.6.1.31). Catalysed by phosphoribosyl-ATP pyrophosphohydrolase: F6J84_07800.
(3) Phosphoribosyl-AMP => 5-(5-Phospho-D-ribosylaminoformimino)-1-(5-phosphoribosyl)-imidazole-4-carboxamide. Phosphoribosyl-AMP + H2O <=> 5-(5-Phospho-D-ribosylaminoformimino)-1-(5-phosphoribosyl)-imidazole-4-carboxamide (R04037, EC 3.5.4.19). Catalysed by phosphoribosyl-AMP cyclohydrolase: hisI (F6J84_07785).
(4) 5-(5-Phospho-D-ribosylaminoformimino)-1-(5-phosphoribosyl)-imidazole-4-carboxamide <=> N-(5'-Phospho-D-1'-ribulosylformimino)-5-amino-1-(5''-phospho-D-ribosyl)-4-imidazolecarboxamide (R04640, EC 5.3.1.16). Catalysed by phosphoribosyl isomerase A: priA (F6J84_10055).
(5) N-(5'-Phospho-D-1'-ribulosylformimino)-5-amino-1-(5''-phospho-D-ribosyl)-4-imidazolecarboxamide => D-erythro-1-(Imidazol-4-yl)glycerol 3-phosphate. N-(5'-Phospho-D-1'-ribulosylformimino)-5-amino-1-(5''-phospho-D-ribosyl)-4-imidazolecarboxamide + L-Glutamine <=> D-erythro-1-(Imidazol-4-yl)glycerol 3-phosphate + 1-(5'-Phosphoribosyl)-5-amino-4-imidazolecarboxamide + L-Glutamate (R04558, EC 4.3.2.10). Catalysed by imidazole glycerol-phosphate synthase subunit HisF: hisF (F6J84_07790); imidazole glycerol-phosphate synthase subunit HisH: hisH (F6J84_10060).
(6) D-erythro-1-(Imidazol-4-yl)glycerol 3-phosphate => 3-(Imidazol-4-yl)-2-oxopropyl phosphate. D-erythro-1-(Imidazol-4-yl)glycerol 3-phosphate <=> 3-(Imidazol-4-yl)-2-oxopropyl phosphate + H2O (R03457, EC 4.2.1.19). Catalysed by imidazoleglycerol-phosphate dehydratase: hisB (F6J84_10065).
(7) 3-(Imidazol-4-yl)-2-oxopropyl phosphate <=> L-Histidinol phosphate. L-Histidinol phosphate + 2-Oxoglutarate <=> 3-(Imidazol-4-yl)-2-oxopropyl phosphate + L-Glutamate (R03243, EC 2.6.1.9). Catalysed by histidinol-phosphate aminotransferase: F6J84_10070, F6J84_15105.
(8) L-Histidinol phosphate => L-Histidinol. L-Histidinol phosphate + H2O <=> L-Histidinol + Orthophosphate (R03013, EC 3.1.3.15). Catalysed by histidinol-phosphatase: F6J84_06225.
(9) L-Histidinol => L-Histidinal. L-Histidinol + NAD+ <=> L-Histidinal + NADH + H+ (R03012, EC 1.1.1.23). Catalysed by histidinol dehydrogenase: hisD (F6J84_09370).
(10) L-Histidinal => L-Histidine. L-Histidinal + H2O + NAD+ <=> L-Histidine + NADH + H+ (R01163, EC 1.1.1.23). Catalysed by histidinol dehydrogenase: hisD.

## Reaction sequence 2 (genes listed for only part of it)
(1) L-Histidine => Urocanate. L-Histidine <=> Urocanate + Ammonia (R01168, EC 4.3.1.3). Catalysed by histidine ammonia-lyase: hutH (F6J84_03600).
(2) Urocanate => 4-Imidazolone-5-propanoate. 4-Imidazolone-5-propanoate <=> Urocanate + H2O (R02914, EC 4.2.1.49). Catalysed by urocanate hydratase: F6J84_03605.
(3) 4-Imidazolone-5-propanoate => N-Formimino-L-glutamate. 4-Imidazolone-5-propanoate + H2O <=> N-Formimino-L-glutamate (R02288, EC 3.5.2.7). Catalysed by imidazolonepropionase: F6J84_03620.
(4) N-Formimino-L-glutamate => N-Formyl-L-glutamate. Reaction R02286. No gene is listed for this step.
(5) N-Formyl-L-glutamate => L-Glutamate. Reaction R00525. No gene is listed for this step.

## Further reactions
Imidazole-4-acetaldehyde => Imidazole-4-acetate. Imidazole-4-acetaldehyde + NAD+ + H2O <=> Imidazole-4-acetate + NADH + H+ (R04065, EC 1.2.1.3). Catalysed by aldehyde dehydrogenase (NAD+): F6J84_03125, F6J84_13440.

This pathway is Histidine metabolism - Microbacterium caowuchunii.
KEGG pathway mcaw00340
Class: Metabolism > Amino acid metabolism

## Modules complete in this genome
Histidine biosynthesis, PRPP => histidine (M00026)
